Organism: Davidia involucrata
Source: MapMan bin assignment (PLAZA 5.0)

Mitochondrial protease complexes (7):
Dinv35584, Dinv22890, Dinv05469, Dinv06262, Dinv35311, Dinv25689, Dinv37160

Plastidial protease complexes (5):
Dinv06194, Dinv08368, Dinv14464, Dinv28618, Dinv31928

MapMan bin: Protein homeostasis > proteolysis > metallopeptidase activities > FtsH endopeptidase activities
Identifier: 19.4.5.8
Parent bin: Protein homeostasis > proteolysis > metallopeptidase activities
Child terms with annotated genes: Protein homeostasis > proteolysis > metallopeptidase activities > FtsH endopeptidase activities > FtsH mitochondrial protease complexes (7); Protein homeostasis > proteolysis > metallopeptidase activities > FtsH endopeptidase activities > FtsH plastidial protease complexes (5)
